Organism: Acipenser ruthenus. Proteins placed by automatic annotation (unreviewed entries).

Sub-pathway: pyridoxine 5'-phosphate from D-erythrose 4-phosphate
Step 3 of 5: phosphoserine transaminase (EC 2.6.1.52). Genes: EOD39_5842 (A0A444UCQ2)
  O-phospho-L-serine + 2-oxoglutarate = 3-phosphooxypyruvate + L-glutamate [RHEA:14329]

Not placed at a step:
Other members. Genes: EOD39_5529 (A0A444UDZ7)

Pathway: pyridoxine 5'-phosphate biosynthesis (cofactor biosynthesis) in Acipenser ruthenus.
